Base excision repair - Lactobacillus acetotolerans
KEGG pathway lae03410
Organism: Lactobacillus acetotolerans (Prokaryotes > Bacteria > Bacilli > Lactobacillus)
Genes are placed on KEGG's reference pathway by orthology. The organism may not use every step.
Class: Genetic Information Processing > Replication and repair

Base excision repair (BER) is the predominant DNA damage repair pathway for the processing of small base lesions, derived from oxidation and alkylation damages. BER is normally defined as DNA repair initiated by lesion-specific DNA glycosylases and completed by either of the two sub-pathways: short-patch BER where only one nucleotide is replaced and long-patch BER where 2-13 nucleotides are replaced. Each sub-pathway of BER relies on the formation of protein complexes that assemble at the site of the DNA lesion and facilitate repair in a coordinated fashion. This process of complex formation appears to provide an increase in specificity and efficiency to the BER pathway, thereby facilitating the maintenance of genome integrity by preventing the accumulation of highly toxic repair intermediates.

## Genes
- LBAT_0880: endonuclease III [K10773; EC 3.2.2.-, 4.2.99.18]
- LBAT_1131: uracil-DNA glycosylase [K03648; EC 3.2.2.27]
- LBAT_0133: 3-methyladenine DNA glycosylase [K03652; EC 3.2.2.21]
- LBAT_0539: formamidopyrimidine-DNA glycosylase [K10563; EC 3.2.2.23, 4.2.99.18]
- LBAT_0178: DNA-3-methyladenine glycosidase [K01246; EC 3.2.2.20]
- LBAT_0681: uracil-DNA glycosylase [K21929; EC 3.2.2.27]
- LBAT_0069: exodeoxyribonuclease III [K01142; EC 3.1.11.2]
- LBAT_0538: DNA polymerase [K02335; EC 2.7.7.7]
- LBAT_0716: single-stranded-DNA-specific exonuclease [K07462; EC 3.1.-.-]
- LBAT_1309: DNA ligase [K01972; EC 6.5.1.2]
